Pathway: Thiamine metabolism - Halapricum desulfuricans
KEGG pathway hds00730
Organism: Halapricum desulfuricans (Prokaryotes > Archaea > Methanobacteriota > Halapricum)
The steps and any description are KEGG's general ones. This genome's genes are matched to them by orthology.
Class: Metabolism > Metabolism of cofactors and vitamins

## Thiamine biosynthesis, archaea, AIR (+ NAD+) => TMP/TPP (module M00896, partly present)
1. Glycine + NAD+ => ADP-5-ethyl-4-methylthiazole-2-carboxylate. NAD+ + Glycine + Hydrogen sulfide <=> Nicotinamide + ADP-5-ethyl-4-methylthiazole-2-carboxylate + 3 H2O (R12026, EC 2.4.2.59). Catalysed by sulfide-dependent adenosine diphosphate thiazole synthase: thi4 (HSR122_2321).
2. ADP-5-ethyl-4-methylthiazole-2-carboxylate => 2-(2-Carboxy-4-methylthiazol-5-yl)ethyl phosphate. Reaction R10711. No gene is listed for this step.
3. New starting compound: Aminoimidazole ribotide => 4-Amino-2-methyl-5-(phosphooxymethyl)pyrimidine. Reaction R03472. No gene is listed for this step.
4. 4-Amino-2-methyl-5-(phosphooxymethyl)pyrimidine => 4-Amino-5-hydroxymethyl-2-methylpyrimidine diphosphate. ATP + 4-Amino-2-methyl-5-(phosphooxymethyl)pyrimidine <=> ADP + 4-Amino-5-hydroxymethyl-2-methylpyrimidine diphosphate (R04509, EC 2.7.4.7). Catalysed by hydroxymethylpyrimidine kinase / phosphomethylpyrimidine kinase / thiamine-phosphate diphosphorylase: thiD (HSR122_0512).
5. 4-Amino-5-hydroxymethyl-2-methylpyrimidine diphosphate + 2-(2-Carboxy-4-methylthiazol-5-yl)ethyl phosphate => Thiamin monophosphate. 4-Amino-5-hydroxymethyl-2-methylpyrimidine diphosphate + 2-(2-Carboxy-4-methylthiazol-5-yl)ethyl phosphate <=> Thiamin monophosphate + Diphosphate + CO2 (R10712, EC 2.5.1.3). Catalysed by thiamine-phosphate pyrophosphorylase: thiE (HSR122_2812); hydroxymethylpyrimidine kinase / phosphomethylpyrimidine kinase / thiamine-phosphate diphosphorylase: thiD.
6. Thiamin monophosphate => Thiamin diphosphate. ATP + Thiamin monophosphate <=> ADP + Thiamin diphosphate (R00617, EC 2.7.4.16). Catalysed by thiamine-monophosphate kinase: thiL (HSR122_2535).

## Thiamine salvage pathway, HMP/HET => TMP (module M00899, partly present)
1. 5-(2-Hydroxyethyl)-4-methylthiazole => 4-Methyl-5-(2-phosphooxyethyl)thiazole. Reaction R04448. No gene is listed for this step.
2. New starting compound: 4-Amino-5-hydroxymethyl-2-methylpyrimidine => 4-Amino-2-methyl-5-(phosphooxymethyl)pyrimidine. ATP + 4-Amino-5-hydroxymethyl-2-methylpyrimidine <=> ADP + 4-Amino-2-methyl-5-(phosphooxymethyl)pyrimidine (R03471, EC 2.7.1.49). Catalysed by hydroxymethylpyrimidine kinase / phosphomethylpyrimidine kinase / thiamine-phosphate diphosphorylase: thiD.
3. 4-Amino-2-methyl-5-(phosphooxymethyl)pyrimidine => 4-Amino-5-hydroxymethyl-2-methylpyrimidine diphosphate. Reaction R04509 (thiD), as in step 4 of module M00896.
4. 4-Amino-5-hydroxymethyl-2-methylpyrimidine diphosphate + 4-Methyl-5-(2-phosphooxyethyl)thiazole => Thiamin monophosphate. 4-Amino-5-hydroxymethyl-2-methylpyrimidine diphosphate + 4-Methyl-5-(2-phosphooxyethyl)thiazole <=> Diphosphate + Thiamin monophosphate (R03223, EC 2.5.1.3). Catalysed by thiamine-phosphate pyrophosphorylase: thiE; hydroxymethylpyrimidine kinase / phosphomethylpyrimidine kinase / thiamine-phosphate diphosphorylase: thiD.

## Further reactions
* Adenylyl-[sulfur-carrier protein] => Thiocarboxy-[sulfur-carrier protein]. [Enzyme]-S-sulfanylcysteine + Adenylyl-[sulfur-carrier protein] + Reduced acceptor <=> AMP + Thiocarboxy-[sulfur-carrier protein] + [Enzyme]-cysteine + Acceptor (R07461, EC 2.8.1.4). Catalysed by tRNA uracil 4-sulfurtransferase: thiI (HSR122_2746).
* Thiamin diphosphate => Thiamin monophosphate. Thiamin diphosphate + H2O <=> Thiamin monophosphate + Orthophosphate (R00615, EC 3.6.1.15). Catalysed by nucleoside-triphosphatase: thep1 (HSR122_2284).
* Thiamin diphosphate => Thiamin triphosphate. Thiamin diphosphate + ADP <=> Thiamin triphosphate + AMP (R11319, EC 2.7.4.3). Catalysed by adenylate kinase: adk (HSR122_2235).
